Menaquinone biosynthesis in Spirochaeta isovalerica

Class: Quinol/quinone metabolism. Proteins placed by automatic annotation (unreviewed entries).

Other members. Genes: HNR50_002081 (A0A841RCM7)
